L-homocysteine biosynthesis in Acinetobacter indicus CIP 110367

Class: Amino-acid biosynthesis. Proteins placed by automatic annotation (unreviewed entries).

Sub-pathway: L-homocysteine from S-adenosyl-L-homocysteine
Step 1 of 1: adenosylhomocysteinase (EC 3.13.2.1). Genes: ahcY (P253_01276, V2UJ26)
  S-adenosyl-L-homocysteine + H2O = L-homocysteine + adenosine [RHEA:21708]
